Organism: Danio rerio

Inferred computationally, by protein orthology, from the curated human pathway; names of forms and residue numbers follow that pathway's proteins.

Steps in order:

Reaction 1: Addition of GalNAc to mucins to form the Tn antigen
Reaction: UDP-GalNAc + Mucins => H+ + UDP + Tn antigens
Location: Golgi lumen
Catalyst: GALNTs [Golgi membrane], polypeptide N-acetylgalactosaminyltransferase activity (EC 2.4.1.41)
Where:
  UDP-GalNAc = UDP-N-acetyl-alpha-D-galactosamine(2-)
  Mucins = any of muc5.1, muc13b
  Tn antigens = any of muc13b {O-(N-acetylamino)galactosyl-L-serine}, muc5.1 {O-(N-acetylamino)galactosyl-L-serine}
  GALNTs = any of GALNT1(1-559), galnt11, galnt6, GALNT4, GALNT7, GALNT9, galnt16, galnt18b, galntl6, galnt17
PMID: 22183981, 9295285, 9394011
Followed by: step 4, step 6, step 8, step 9, step 2, step 10
Leads on, in another pathway, to: ST6GAL1 transfers sialic acid to Tn antigens to form sTn antigens

Reaction 2: C1GALT1 transfers Galactose to the Tn antigen forming Core 1 glycoproteins (T antigens)
Reaction: UDP-Gal + Tn antigens => T antigens + H+ + UDP
Location: Golgi lumen
Catalyst: C1GALT1:C1GALT1C1 [Golgi membrane], N-acetylgalactosaminide beta-1,3-galactosyltransferase activity (EC 2.4.1.122)
Where:
  UDP-Gal = UDP-alpha-D-galactose(2-)
  T antigens = any of muc13b {O-(N-acetylamino)galactosyl-L-serine}, muc5.1 {O-(N-acetylamino)galactosyl-L-serine}
  C1GALT1:C1GALT1C1 = complex of 2 Mn2+, 2 C1GALT1, 2 c1galt1c1
PMID: 18537974, 24643043
Followed by: step 3
Leads on, in another pathway, to: ST3GAL1-4 transfers sialic acid to the T antigen at the alpha 3 position

Reaction 3: GCNTs transfer GlcNAc from UDP-GlcNAc to Core 1 mucins
Reaction: T antigens + UDP-GlcNAc => H+ + Core 2 mucins + UDP
Location: Golgi lumen
Catalyst: GCNTs [Golgi membrane], beta-1,3-galactosyl-O-glycosyl-glycoprotein beta-1,6-N-acetylglucosaminyltransferase activity (EC 2.4.1.102)
Where:
  UDP-GlcNAc = UDP-N-acetyl-alpha-D-glucosamine(2-)
  Core 2 mucins = any of muc13b {O-(N-acetylamino)galactosyl-L-serine}, muc5.1 {O-(N-acetylamino)galactosyl-L-serine}
  GCNTs = any of GCNT3, GCNT4 (gcnt4a), GCNT7
PMID: 1329093, 10753916, 9915862

Reaction 4: B3GNT6 transfers GlcNAc to Tn antigen
Reaction: UDP-GlcNAc + Tn antigens => H+ + UDP + Core 3 mucins
Location: Golgi lumen
Catalyst: B3GNTs [Golgi membrane], acetylgalactosaminyl-O-glycosyl-glycoprotein beta-1,3-N-acetylglucosaminyltransferase activity (EC 2.4.1.147)
Where:
  Core 3 mucins = any of muc13b {O-(N-acetylamino)galactosyl-L-serine}, muc5.1 {O-(N-acetylamino)galactosyl-L-serine}
  B3GNTs = any of Homologues of B3GNT6, qtgal, Homologues of B3GNT2, Homologues of B3GNT3, b3gnt5a, b3gnt7, b3gnt2l
  Homologues of B3GNT6 = any of b3gnt3.4(1-384), b3gnt3.3, b3gnt3.2(1-384)
  Homologues of B3GNT2 = any of si:dkey-160o24.3, b3gnt2b, si:dkey-175m17.6 homologue F6NN34
  Homologues of B3GNT3 = any of b3gnt3.4(1-372), b3gnt3.2(1-372)
PMID: 11283017, 15560372, 11821425, 7655172, 11042166, 15486459, 9417100, 15620693, 17113861
Followed by: step 5

Reaction 5: GCNT3 transfers GlcNAc to Core 3 mucin
Reaction: UDP-GlcNAc + Core 3 mucins => H+ + UDP + Core 4 mucins
Location: Golgi lumen
Catalyst: GCNT3 [Golgi membrane], beta-1,3-galactosyl-O-glycosyl-glycoprotein beta-1,6-N-acetylglucosaminyltransferase activity (EC 2.4.1.102)
Where:
  Core 4 mucins = any of muc13b {O-(N-acetylamino)galactosyl-L-serine}, muc5.1 {O-(N-acetylamino)galactosyl-L-serine}
PMID: 9988682, 9915862

Reaction 6: Addition of GlcNAc to the Tn antigen via a beta-1,6 linkage forms a Core 6 glycoprotein
Reaction: UDP-GlcNAc + Tn antigens => Core 6 mucins + UDP
Location: Golgi lumen
Where:
  Core 6 mucins = any of muc13b {O-(N-acetylamino)galactosyl-L-serine}, muc5.1 {O-(N-acetylamino)galactosyl-L-serine}
Followed by: step 7

Reaction 7: Addition of galactose to Core 6 glycoprotein
Reaction: UDP-Gal + Core 6 mucins => extended Core 6 mucins + UDP
Location: Golgi lumen
Catalyst: B4GALT5 [Golgi membrane], galactosyltransferase activity (EC 2.4.1)
Where:
  extended Core 6 mucins = any of muc13b {O-(N-acetylamino)galactosyl-L-serine}, muc5.1 {O-(N-acetylamino)galactosyl-L-serine}
  B4GALT5 = any of b4galt5, b4galt6
PMID: 9435216

Reaction 8: Addition of GlcNAc to the Tn antigen via an alpha-1,3 linkage forms a Core 5 glycoprotein
Reaction: UDP-GlcNAc + Tn antigens => UDP + Core 5 mucins
Location: Golgi lumen
Where:
  Core 5 mucins = any of muc13b {O-(N-acetylamino)galactosyl-L-serine}, muc5.1 {O-(N-acetylamino)galactosyl-L-serine}

Reaction 9: Addition of GalNAc to the Tn antigen via an alpha-1,6 linkage forms a Core 7 glycoprotein
Reaction: UDP-GalNAc + Tn antigens => UDP + Core 7 mucins
Location: Golgi lumen
Where:
  Core 7 mucins = any of muc13b {O-(N-acetylamino)galactosyl-L-serine}, muc5.1 {O-(N-acetylamino)galactosyl-L-serine}

Reaction 10: Addition of galactose to the Tn antigen via an alpha-1,3 linkage forms a Core 8 glycoprotein
Reaction: UDP-Gal + Tn antigens => Core 8 mucins + UDP
Location: Golgi lumen
Where:
  Core 8 mucins = any of muc13b {O-(N-acetylamino)galactosyl-L-serine}, muc5.1 {O-(N-acetylamino)galactosyl-L-serine}

Members (sub-pathways included) (34): A0A0G2L384, F6NN34, X1WBL9, b3gnt2b, b3gnt2l, b3gnt3.2, b3gnt3.3, b3gnt3.4, b3gnt5a, b3gnt7, b4galt5, b4galt6, c1galt1c1, galnt1, galnt11, galnt16, galnt17, galnt18b, galnt4, galnt6, galnt7, galnt9, galntl6, gcnt3, gcnt4a, gcnt7, muc13b, qtgal, si:dkey-160o24.3, st3gal1l3, st3gal4, st6gal1, st6galnac3, st6galnac4

Pathway: O-linked glycosylation of mucins
Reactome R-DRE-913709; GO: protein O-linked glycosylation via N-acetylgalactosamine (GO:0016266)

Part of: O-linked glycosylation
Contains the pathways:
- Termination of O-glycan biosynthesis

PMID: 17988798